L-proline biosynthesis in Orrella dioscoreae

Class: Amino-acid biosynthesis. Proteins placed by automatic annotation (unreviewed entries).

Sub-pathway: L-glutamate 5-semialdehyde from L-glutamate
Step 1 of 2: glutamate 5-kinase (EC 2.7.2.11). Genes: proB (ODI_R0624, A0A1C3K2H8)
  L-glutamate + ATP = L-glutamyl 5-phosphate + ADP [RHEA:14877]
Step 2 of 2: glutamate-5-semialdehyde dehydrogenase (EC 1.2.1.41). Genes: proA (ODI_R2837, A0A1C3K004)
  L-glutamate 5-semialdehyde + phosphate + NADP(+) = L-glutamyl 5-phosphate + NADPH + H(+) [RHEA:19541]

Sub-pathway: L-proline from L-glutamate 5-semialdehyde
Step 1 of 1: pyrroline-5-carboxylate reductase (EC 1.5.1.2). Genes: proC (ODI_R2384, A0A1C3JYA8)
  L-proline + NADP(+) = (S)-1-pyrroline-5-carboxylate + NADPH + 2 H(+) [RHEA:14109]
  L-proline + NAD(+) = (S)-1-pyrroline-5-carboxylate + NADH + 2 H(+) [RHEA:14105]
